A KEGG organism pathway
Organism: Bidens hawaiensis (Eukaryotes > Plants > Eudicots > Daisy family)
Derived from the reference map by orthology, which does not show that the pathway is active here.
Only part of this genome's gene assignments is listed here.

Reactions
  Dihydrokaempferol => cis-3,4-Leucopelargonidin. cis-3,4-Leucopelargonidin + NADP+ <=> Dihydrokaempferol + NADPH + H+ (R03123, EC 1.1.1.219). Catalysed by bifunctional dihydroflavonol 4-reductase/flavanone 4-reductase: 143551253.
  Taxifolin => Leucocyanidin. Leucocyanidin + NADP+ <=> Taxifolin + NADPH + H+ (R03636, EC 1.1.1.219). Catalysed by bifunctional dihydroflavonol 4-reductase/flavanone 4-reductase: 143551253.
  Dihydromyricetin => Leucodelphinidin. Leucodelphinidin + NADP+ <=> Dihydromyricetin + NADPH + H+ (R05038, EC 1.1.1.219). Catalysed by bifunctional dihydroflavonol 4-reductase/flavanone 4-reductase: 143551253.
  Leucodelphinidin => (+)-Gallocatechin. Leucodelphinidin + NADPH + H+ <=> (+)-Gallocatechin + NADP+ + H2O (R06533, EC 1.17.1.3). Catalysed by leucoanthocyanidin reductase: 143610554.
  Leucocyanidin => (+)-Catechin. Leucocyanidin + NADPH + H+ <=> (+)-Catechin + NADP+ + H2O (R06532, EC 1.17.1.3). Catalysed by leucoanthocyanidin reductase: 143610554.
  Eriodictyol => Luteoforol. Luteoforol + NADP+ <=> Eriodictyol + NADPH + H+ (R04901, EC 1.1.1.234). Catalysed by bifunctional dihydroflavonol 4-reductase/flavanone 4-reductase: 143551253.
  Naringenin => Apiforol. Naringenin + NADPH + H+ <=> Apiforol + NADP+ (R06610, EC 1.1.1.234). Catalysed by bifunctional dihydroflavonol 4-reductase/flavanone 4-reductase: 143551253.
  cis-3,4-Leucopelargonidin => Afzelechin. cis-3,4-Leucopelargonidin + NADPH + H+ <=> Afzelechin + NADP+ + H2O (R06615, EC 1.17.1.3). Catalysed by leucoanthocyanidin reductase: 143610554.
  p-Coumaroyl-CoA => 4-Coumaroylshikimate. p-Coumaroyl-CoA + Shikimate <=> CoA + 4-Coumaroylshikimate (R02416, EC 2.3.1.133). Catalysed by shikimate O-hydroxycinnamoyltransferase: 143542132, 143545391, 143548597, 143550784, 143587688, 143599928, 143599931, 143599933, 143601065, 143610919, 143613876, 143634057.
  5-O-Caffeoylshikimic acid => Caffeoyl-CoA. 5-O-Caffeoylshikimic acid + CoA <=> Caffeoyl-CoA + Shikimate (R07433, EC 2.3.1.133). Catalysed by shikimate O-hydroxycinnamoyltransferase: 143542132, 143545391, 143548597, 143550784, 143587688, 143599928, 143599931, 143599933, 143601065, 143610919, 143613876, 143634057.
  Caffeoyl-CoA => Feruloyl-CoA. S-Adenosyl-L-methionine + Caffeoyl-CoA <=> S-Adenosyl-L-homocysteine + Feruloyl-CoA (R01942, EC 2.1.1.104). Catalysed by caffeoyl-CoA O-methyltransferase: 143622441.
  p-Coumaroyl-CoA => p-Coumaroyl quinic acid. p-Coumaroyl-CoA + Quinate <=> CoA + p-Coumaroyl quinic acid (R07432, EC 2.3.1.133). Catalysed by shikimate O-hydroxycinnamoyltransferase: 143542132, 143545391, 143548597, 143550784, 143587688, 143599928, 143599931, 143599933, 143601065, 143610919, 143613876, 143634057.
  Chlorogenate => Caffeoyl-CoA. Caffeoyl-CoA + Quinate <=> CoA + Chlorogenate (R01945, EC 2.3.1.133). Catalysed by shikimate O-hydroxycinnamoyltransferase: 143542132, 143545391, 143548597, 143550784, 143587688, 143599928, 143599931, 143599933, 143601065, 143610919, 143613876, 143634057.
  Fustin => Fisetinidol-4beta-ol. Fisetinidol-4beta-ol + NADP+ <=> Fustin + NADPH + H+ (R07999, EC 1.1.1.219). Catalysed by bifunctional dihydroflavonol 4-reductase/flavanone 4-reductase: 143551253.
  Garbanzol => 5-Deoxyleucopelargonidin. 5-Deoxyleucopelargonidin + NADP+ <=> Garbanzol + NADPH + H+ (R07998, EC 1.1.1.219). Catalysed by bifunctional dihydroflavonol 4-reductase/flavanone 4-reductase: 143551253.

Name of this pathway: Flavonoid biosynthesis - Bidens hawaiensis
KEGG pathway bhw00941
Class: Metabolism > Biosynthesis of other secondary metabolites

Modules complete in this genome
  Flavanone biosynthesis, phenylalanine => naringenin (M00137)
  Flavonoid biosynthesis, naringenin => pelargonidin (M00138)
